Nucleotide metabolism > deoxynucleotides > catabolism
Cardamine hirsuta, MapMan bin assignment (PLAZA 5.0)

Identifier: 6.3.3
Parent bin: Nucleotide metabolism > deoxynucleotides
Child terms with annotated genes: Nucleotide metabolism > deoxynucleotides > catabolism > dCMP deaminase (1); Nucleotide metabolism > deoxynucleotides > catabolism > deoxyuridine triphosphatase (DUT) (1); Nucleotide metabolism > deoxynucleotides > catabolism > deoxyguanidine triphosphatase (VEN4) (1)

Nucleotide metabolism > deoxynucleotides > catabolism > dCMP deaminase (1):
- CARHR157340

Nucleotide metabolism > deoxynucleotides > catabolism > deoxyuridine triphosphatase (DUT) (1):
CARHR155580

Nucleotide metabolism > deoxynucleotides > catabolism > deoxyguanidine triphosphatase (VEN4) (1):
- CARHR261820
